# RNA biosynthesis > RNA polymerase II-dependent transcription > transcription termination > R-loop removal > type-1A topoisomerase (TOP3b)

Organism: Oryza alta
Source: MapMan bin assignment (PLAZA 5.0)

Genes assigned to this bin (2):
- GWHGAZTO052149
- GWHGAZTO098572

Identifier: 15.3.6.2.3
Parent bin: RNA biosynthesis > RNA polymerase II-dependent transcription > transcription termination > R-loop removal
